A KEGG organism pathway
Organism: Staphylococcus lugdunensis HKU09-01 (Prokaryotes > Bacteria > Bacilli > Staphylococcus)
The steps and any description are KEGG's general ones. This genome's genes are matched to them by orthology.

[Reactions]
1-Hydroxymethylnaphthalene => 1-Naphthaldehyde. 1-Hydroxymethylnaphthalene + NAD+ <=> 1-Naphthaldehyde + NADH + H+ (R06917, EC 1.1.1.1). Catalysed by alcohol dehydrogenase, propanol-preferring: SLGD_02225.
(2-Naphthyl)methanol => 2-Naphthaldehyde. (2-Naphthyl)methanol + NAD+ <=> 2-Naphthaldehyde + NADH + H+ (R06927, EC 1.1.1.1). Catalysed by alcohol dehydrogenase, propanol-preferring: SLGD_02225.

Name of this pathway: Naphthalene degradation - Staphylococcus lugdunensis HKU09-01
KEGG pathway slg00626
Class: Metabolism > Xenobiotics biodegradation and metabolism
